A KEGG organism pathway
Organism: Achromobacter veterisilvae (Prokaryotes > Bacteria > Betaproteobacteria > Achromobacter)
Genes are placed on KEGG's reference pathway by orthology. The organism may not use every step.
Only part of this genome's gene assignments is listed here.

[Genes]
- ffs (WHX56_27640): signal recognition particle 4.5S RNA [K01983]
- secA (WHX56_09080): preprotein translocase subunit SecA [K03070; EC 7.4.2.8]
- secB (WHX56_02620): preprotein translocase subunit SecB [K03071]
- secE (WHX56_04495): preprotein translocase subunit SecE [K03073]
- secF (WHX56_28260): preprotein translocase subunit SecF [K03074]
- secG (WHX56_10790): preprotein translocase subunit SecG [K03075]
- secY (WHX56_04185): preprotein translocase subunit SecY [K03076]
- lepB (WHX56_12065): signal peptidase I [K03100; EC 3.4.21.89]
- lspA (WHX56_23350): signal peptidase II [K03101; EC 3.4.23.36]
- ffh (WHX56_00840): signal recognition particle subunit SRP54 [K03106; EC 3.6.5.4]
- ftsY (WHX56_30175): fused signal recognition particle receptor [K03110]
- tatA (WHX56_05700): sec-independent protein translocase protein TatA [K03116]
- tatB (WHX56_05695): sec-independent protein translocase protein TatB [K03117]
- tatC (WHX56_05690): sec-independent protein translocase protein TatC [K03118]
- yajC (WHX56_28250): preprotein translocase subunit YajC [K03210]
- yidC (WHX56_04775): YidC/Oxa1 family membrane protein insertase [K03217]

The pathway described above: Protein export - Achromobacter veterisilvae
KEGG pathway avh03060
Class: Genetic Information Processing > Folding, sorting and degradation
